MapMan bin: Cell cycle organisation > mitosis and meiosis > meiotic recombination > meiotic crossover > class II interference-insensitive crossover pathway > MUS81-dependent pathway > MUS81-EME1 Holliday junction cleavage heterodimer > component MUS81
Species: Digitaria exilis
Database: MapMan bin assignment (PLAZA 5.0)
Identifier: 13.3.5.5.2.1.1.1
Parent bin: Cell cycle organisation > mitosis and meiosis > meiotic recombination > meiotic crossover > class II interference-insensitive crossover pathway > MUS81-dependent pathway > MUS81-EME1 Holliday junction cleavage heterodimer

Genes assigned to this bin (3):
- Dexi5A01G0038560
- Dexi5A01G0038570
- Dexi5A01G0038580
